Hopanoid biosynthesis in Aquisphaera giovannonii

Class: Secondary metabolite biosynthesis. Proteins placed by automatic annotation (unreviewed entries).

Other members. Genes: shc (OJF2_48380, A0A5B9W6U7), OJF2_54420 (A0A5B9W8X9)
